Organism: Spirodela polyrhiza
Source: MapMan bin assignment (PLAZA 5.0)

Genes assigned to this bin (1):
- Spipo3G0055700

MapMan bin: Redox homeostasis > ascorbate-based redox regulation > ascorbate metabolism > L-galactose biosynthesis pathway > L-galactono-1,4-lactone dehydrogenase (GLDH)
Identifier: 10.5.6.1.8
Parent bin: Redox homeostasis > ascorbate-based redox regulation > ascorbate metabolism > L-galactose biosynthesis pathway
